A KEGG organism pathway
Organism: Vitreoscilla sp. C1 (Prokaryotes > Bacteria > Betaproteobacteria > Vitreoscilla)
Derived from the reference map by orthology, which does not show that the pathway is active here.

Reactions:
L-Glutamate => L-Glutamyl 5-phosphate. ATP + L-Glutamate <=> ADP + L-Glutamyl 5-phosphate (R00239, EC 2.7.2.11). Catalysed by glutamate 5-kinase: ADP71_32730.
L-Glutamyl 5-phosphate => L-Glutamate 5-semialdehyde. L-Glutamate 5-semialdehyde + Orthophosphate + NADP+ <=> L-Glutamyl 5-phosphate + NADPH + H+ (R03313, EC 1.2.1.41). Catalysed by glutamate-5-semialdehyde dehydrogenase: ADP71_04290.

The pathway described above: Carbapenem biosynthesis - Vitreoscilla sp. C1
KEGG pathway vit00332
Class: Metabolism > Biosynthesis of other secondary metabolites
